Enzyme classification > EC_4 lyases > EC_4.3 carbon-nitrogen lyase
Eucalyptus grandis, MapMan bin assignment (PLAZA 5.0)

Identifier: 50.4.3
Parent bin: Enzyme classification > EC_4 lyases

Genes assigned to this bin (23):
Eucgr.J02526, LOC104455731, LOC104433940, LOC104444202, LOC104438025, LOC104435470, LOC104422831, Eucgr.L03099, Eucgr.L00935, Eucgr.J02525, LOC104422832, Eucgr.C03257, LOC104421370, LOC104431450, Eucgr.B00663, Eucgr.L02690, LOC104421372, LOC104444216, Eucgr.L03098, LOC104438029, LOC104422828, LOC104422827, LOC104438022
